Organism: Thermoanaerobacterium thermosaccharolyticum M0795, genome GCF_000328545.1 (Clostridia); 5 of 12 orthologous groups of one pathway present.

- CpaB, Flp/Tad pilus assembly protein CpaB/RcpC (COG3745): THETHE_RS13595 (WP_014759590.1, 210 aa), THETHE_RS13670 (WP_014759606.1, 254 aa)
- CpaE, Flp/Tad pilus assembly ATPase CpaE/TadZ, contains N-terminal REC/TadZ_N domain (COG4963): THETHE_RS13590 (WP_161629309.1, 262 aa), THETHE_RS13675 (WP_014759607.1, 494 aa)
- CpaF, Flp/Tad pilus assembly ATPase CpaF/TadA (COG4962): THETHE_RS13580 (WP_014759587.1, 412 aa), THETHE_RS13660 (WP_014759603.1, 453 aa)
- TadB, Flp/Tad pilus assembly platform protein TadB (COG4965): THETHE_RS13585 (WP_231293880.1, 281 aa), THETHE_RS13655 (WP_231293881.1, 291 aa)
- TadC, Flp/Tad pilus assembly platform protein TadC (COG2064): THETHE_RS13650 (WP_014759601.1, 290 aa)
Not found in this genome: CpaA (COG4960), CpaC (COG4964), Flp (COG3847), RcpB (COG6008), TadD (COG5010), TadE (COG4961), TadF (COG6007)

Pathway or system: Flp/Tad pili.
